Other types of O-glycan biosynthesis - Methylococcus mesophilus
KEGG pathway mmeo00514
Organism: Methylococcus mesophilus (Prokaryotes > Bacteria > other Gammaproteobacteria > Methylococcus)
Genes are placed on KEGG's reference pathway by orthology. The organism may not use every step.
Class: Metabolism > Glycan biosynthesis and metabolism

O-linked glycosylation is the attachment of monosaccharides to the hydroxyl groups of amino acids, mostly serine and threonine, and is found in eukaryotes, archaea and bacteria. O-glycans exhibit diverse types of modifications where the innermost monosaccharide is N-acetylgalactosamine (map00512), mannose in mammals (map00515), and others (this map) including N-acetylglucosamine, fucose, glucose, galactose, mannose in yeast and arabinose in plants.

## Reactions
- Dolichyl phosphate D-mannose + [Protein]-L-serine <=> Dolichyl phosphate + G13027 (R07620, EC 2.4.1.109). Catalysed by dolichyl-phosphate-mannose-protein mannosyltransferase: OOT43_19655.
- UDP-N-acetyl-D-glucosamine + [Protein]-L-serine <=> UDP + G12573 (R09304, EC 2.4.1.255). Catalysed by protein O-GlcNAc transferase: OOT43_01380.
